One subsystem of EMBL GEMs Oenococcus oeni PSU 1, a genome-scale metabolic model of Oenococcus oeni PSU 1: 6 reactions and 3 genes.
The model file names no subsystems; reactions are grouped by the subsystem or pathway that their identifiers have in BiGG, VMH, KEGG or MetaCyc, so a group may be only a fragment of its pathway.

1. Mevalonate kinase  atp, EC 2.7.1.36
   ATP + R Mevalonate → ADP + H+ + R 5 Phosphomevalonate  (cytosol)
   Genes: WP_002823233.1

2. Phosphomevalonate kinase, EC 2.7.4.2
   ATP + R 5 Phosphomevalonate → ADP + R 5 Diphosphomevalonate  (cytosol)
   Genes: WP_002823235.1

3. Diphosphomevalonate decarboxylase, EC 4.1.1.33
   ATP + R 5 Diphosphomevalonate → ADP + CO2 + Isopentenyl diphosphate + Phosphate  (cytosol)
   Genes: WP_002823234.1

4. Mevalonate kinase  ctp, EC 2.7.1.36
   CTP + R Mevalonate → CDP + H+ + R 5 Phosphomevalonate  (cytosol)
   Genes: WP_002823233.1

5. Mevalonate kinase  gtp, EC 2.7.1.36
   GTP + R Mevalonate → GDP + H+ + R 5 Phosphomevalonate  (cytosol)
   Genes: WP_002823233.1

6. Mevalonate kinase  utp, EC 2.7.1.36
   UTP + R Mevalonate → H+ + UDP + R 5 Phosphomevalonate  (cytosol)
   Genes: WP_002823233.1

Subsystem: Sterol Biosynthesis